Pathway: Alanine, aspartate and glutamate metabolism - Virgibacillus necropolis
KEGG pathway vne00250
Organism: Virgibacillus necropolis (Prokaryotes > Bacteria > Bacilli > Virgibacillus)
The steps and any description are KEGG's general ones. This genome's genes are matched to them by orthology.
Class: Metabolism > Amino acid metabolism

[GABA (gamma-Aminobutyrate) shunt (module M00027, partly present)]
(1) L-Glutamate => 4-Aminobutanoate. Reaction R00261. No gene is listed for this step.
(2) 4-Aminobutanoate <=> Succinate semialdehyde. 4-Aminobutanoate + 2-Oxoglutarate <=> Succinate semialdehyde + L-Glutamate (R01648, EC 2.6.1.19). Catalysed by 4-aminobutyrate aminotransferase / (S)-3-amino-2-methylpropionate transaminase / 5-aminovalerate transaminase: CFK40_14990.
(3) Succinate semialdehyde => Succinate. Succinate semialdehyde + NAD+ + H2O <=> Succinate + NADH + H+ (R00713, EC 1.2.1.16). Catalysed by succinate-semialdehyde dehydrogenase / glutarate-semialdehyde dehydrogenase: gabD (CFK40_18205), gabD (CFK40_10210), gabD (CFK40_14915), gabD (CFK40_14985), gabD (CFK40_14125), gabD (CFK40_18790). Alternatively: Succinate semialdehyde + NADP+ + H2O <=> Succinate + NADPH + H+ (R00714, EC 1.2.1.16, 1.2.1.79). Catalysed by succinate-semialdehyde dehydrogenase / glutarate-semialdehyde dehydrogenase: gabD.

[Further reactions]
  L-Glutamate <=> Ammonia + 2-Oxoglutarate. L-Glutamate + NAD+ + H2O <=> 2-Oxoglutarate + Ammonia + NADH + H+ (R00243, EC 1.4.1.2, 1.4.1.3). Catalysed by glutamate dehydrogenase: CFK40_10955; glutamate dehydrogenase (NAD(P)+): CFK40_13480.
  L-Glutamate <=> Ammonia + 2-Oxoglutarate. L-Glutamate + NADP+ + H2O <=> 2-Oxoglutarate + Ammonia + NADPH + H+ (R00248, EC 1.4.1.13, 1.4.1.3, 1.4.1.4). Catalysed by glutamate dehydrogenase (NAD(P)+): CFK40_13480; glutamate dehydrogenase (NADP+): CFK40_12415; glutamate synthase (NADPH) large chain: CFK40_14255; glutamate synthase (NADPH) small chain: CFK40_14250.
  L-Glutamine + 2-Oxoglutarate => L-Glutamate. 2 L-Glutamate + NADP+ <=> L-Glutamine + 2-Oxoglutarate + NADPH + H+ (R00114, EC 1.4.1.13). Catalysed by glutamate synthase (NADPH) large chain: CFK40_14255; glutamate synthase (NADPH) small chain: CFK40_14250.
  L-Glutamate => L-Glutamine. ATP + L-Glutamate + Ammonia <=> ADP + Orthophosphate + L-Glutamine (R00253, EC 6.3.1.2). Catalysed by glutamine synthetase: glnA (CFK40_11850).
  L-Glutamine => Ammonia + L-Glutamate. L-Glutamine + H2O <=> L-Glutamate + Ammonia (R00256, EC 3.5.1.2, 6.3.5.5). Catalysed by glutaminase: glsA (CFK40_18760); carbamoyl-phosphate synthase large subunit: CFK40_12820; carbamoyl-phosphate synthase small subunit: CFK40_12825; phosphoribosylformylglycinamidine synthase subunit PurQ / glutaminase: CFK40_19310.
  L-Glutamine => Carbamoyl phosphate. 2 ATP + L-Glutamine + HCO3- + H2O <=> 2 ADP + Orthophosphate + L-Glutamate + Carbamoyl phosphate (R00575, EC 6.3.5.5). Catalysed by carbamoyl-phosphate synthase large subunit: CFK40_12820; carbamoyl-phosphate synthase small subunit: CFK40_12825.
  2-Oxoglutaramate => 2-Oxoglutarate. 2-Oxoglutaramate + H2O <=> 2-Oxoglutarate + Ammonia (R00269, EC 3.5.1.3). Catalysed by omega-amidase: CFK40_06595, CFK40_04220.
  L-Glutamine => D-Glucosamine 6-phosphate. L-Glutamine + D-Fructose 6-phosphate <=> L-Glutamate + D-Glucosamine 6-phosphate (R00768, EC 2.6.1.16). Catalysed by glutamine---fructose-6-phosphate transaminase (isomerizing): glmS (CFK40_00580).
  L-Glutamine => 5-Phosphoribosylamine. 5-Phosphoribosylamine + Diphosphate + L-Glutamate <=> L-Glutamine + 5-Phospho-alpha-D-ribose 1-diphosphate + H2O (R01072, EC 2.4.2.14). Catalysed by amidophosphoribosyltransferase: CFK40_19300.
  (S)-1-Pyrroline-5-carboxylate <=> L-Glutamate. (S)-1-Pyrroline-5-carboxylate + NAD+ + 2 H2O <=> L-Glutamate + NADH + H+ (R00707, EC 1.2.1.88). Catalysed by 1-pyrroline-5-carboxylate dehydrogenase: pruA (CFK40_07365), pruA (CFK40_19240).
  (S)-1-Pyrroline-5-carboxylate <=> L-Glutamate. (S)-1-Pyrroline-5-carboxylate + NADP+ + 2 H2O <=> L-Glutamate + NADPH + H+ (R00708, EC 1.2.1.88). Catalysed by 1-pyrroline-5-carboxylate dehydrogenase: pruA.
  Pyruvate => L-Alanine. L-Alanine + NAD+ + H2O <=> Pyruvate + Ammonia + NADH + H+ (R00396, EC 1.4.1.1). Catalysed by alanine dehydrogenase: ald (CFK40_05560).
  2-Oxosuccinamate => Oxaloacetate. 2-Oxosuccinamate + H2O <=> Oxaloacetate + Ammonia (R00348, EC 3.5.1.3). Catalysed by omega-amidase: CFK40_06595, CFK40_04220.
  L-Aspartate <=> Oxaloacetate. L-Aspartate + 2-Oxoglutarate <=> Oxaloacetate + L-Glutamate (R00355, EC 2.6.1.1). Catalysed by aspartate aminotransferase: CFK40_11185.
  L-Aspartate => Oxaloacetate. L-Aspartate + H2O + Oxygen <=> Oxaloacetate + Ammonia + Hydrogen peroxide (R00357, EC 1.4.3.16). Catalysed by L-aspartate oxidase: CFK40_06060.
  L-Asparagine => L-Aspartate. L-Asparagine + H2O <=> L-Aspartate + Ammonia (R00485, EC 3.5.1.1). Catalysed by L-asparaginase: CFK40_10965.
  L-Aspartate => Fumarate. L-Aspartate <=> Fumarate + Ammonia (R00490, EC 4.3.1.1). Catalysed by aspartate ammonia-lyase: aspA (CFK40_14785), aspA (CFK40_19190).
  L-Aspartate <=> D-Aspartate (R00491, EC 5.1.1.13). Catalysed by aspartate racemase: CFK40_14035, CFK40_06550.
  L-Aspartate <=> L-Asparagine. ATP + L-Aspartate + L-Glutamine + H2O <=> AMP + Diphosphate + L-Asparagine + L-Glutamate (R00578, EC 6.3.5.4). Catalysed by asparagine synthase (glutamine-hydrolysing): CFK40_13630, asnB (CFK40_05975).
  L-Aspartate => N6-(1,2-Dicarboxyethyl)-AMP. GTP + IMP + L-Aspartate <=> GDP + Orthophosphate + N6-(1,2-Dicarboxyethyl)-AMP (R01135, EC 6.3.4.4). Catalysed by adenylosuccinate synthase: CFK40_01790.
  N6-(1,2-Dicarboxyethyl)-AMP => Fumarate. N6-(1,2-Dicarboxyethyl)-AMP <=> Fumarate + AMP (R01083, EC 4.3.2.2). Catalysed by adenylosuccinate lyase: CFK40_19325.
  L-Aspartate => N-Carbamoyl-L-aspartate. Carbamoyl phosphate + L-Aspartate <=> Orthophosphate + N-Carbamoyl-L-aspartate (R01397, EC 2.1.3.2). Catalysed by aspartate carbamoyltransferase catalytic subunit: CFK40_12835.
  L-Aspartate => N-(L-Arginino)succinate. ATP + L-Citrulline + L-Aspartate <=> AMP + Diphosphate + N-(L-Arginino)succinate (R01954, EC 6.3.4.5). Catalysed by argininosuccinate synthase: CFK40_00330.
  N-(L-Arginino)succinate => Fumarate. N-(L-Arginino)succinate <=> Fumarate + L-Arginine (R01086, EC 4.3.2.1). Catalysed by argininosuccinate lyase: argH (CFK40_00325), argH (CFK40_04760), argH (CFK40_14685).

[Compounds on the reference map, across all species]
Ammonia; Pyruvate; L-Glutamate; 2-Oxoglutarate; Oxaloacetate; L-Alanine; Succinate; L-Aspartate; L-Glutamine; Fumarate; L-Asparagine; Citrate; Carbamoyl phosphate; Succinate semialdehyde; 4-Aminobutanoate; D-Glucosamine 6-phosphate; D-Aspartate; N-Carbamoyl-L-aspartate; 2-Oxoglutaramate; N-Acetyl-L-aspartate; 2-Oxosuccinamate; 5-Phosphoribosylamine; N-(L-Arginino)succinate; N6-(1,2-Dicarboxyethyl)-AMP; (S)-1-Pyrroline-5-carboxylate; N-Acetylaspartylglutamate; beta-Citryl-L-glutamate; N-Acetylaspartylglutamylglutamate

[Related pathways]
  Glycolysis / Gluconeogenesis; Citrate cycle (TCA cycle); Arginine biosynthesis; Purine metabolism; Pyrimidine metabolism; Glycine, serine and threonine metabolism; Monobactam biosynthesis; Lysine biosynthesis; Arginine and proline metabolism; Histidine metabolism; beta-Alanine metabolism; Cyanoamino acid metabolism; D-Amino acid metabolism; Glutathione metabolism; Amino sugar and nucleotide sugar metabolism; Pyruvate metabolism; Glyoxylate and dicarboxylate metabolism; Butanoate metabolism; C5-Branched dibasic acid metabolism; Nicotinate and nicotinamide metabolism; Pantothenate and CoA biosynthesis; Porphyrin metabolism; Nitrogen metabolism
